Glycolysis in Streptomyces paludis

Class: Carbohydrate degradation. Proteins placed by automatic annotation (unreviewed entries).

Sub-pathway: D-glyceraldehyde 3-phosphate and glycerone phosphate from D-glucose
Step 2 of 4: glucose-6-phosphate isomerase (EC 5.3.1.9). Genes: pgi (DVK44_05665, A0A345HKN4)
  alpha-D-glucose 6-phosphate = beta-D-fructose 6-phosphate [RHEA:11816]
Step 3 of 4: 6-phosphofructokinase (EC 2.7.1.11). Genes: pfkA (DVK44_01945, A0A345HIW5), pfkA (DVK44_24810, A0A345HUH7)
  beta-D-fructose 6-phosphate + ATP = beta-D-fructose 1,6-bisphosphate + ADP + H(+) [RHEA:16109]
Step 4 of 4: fructose-bisphosphate aldolase (EC 4.1.2.13). Genes: DVK44_18280 (A0A345HRF7)
  beta-D-fructose 1,6-bisphosphate = D-glyceraldehyde 3-phosphate + dihydroxyacetone phosphate [RHEA:14729]

Sub-pathway: D-glyceraldehyde 3-phosphate from glycerone phosphate
Step 1 of 1: triose-phosphate isomerase (EC 5.3.1.1). Genes: tpiA (DVK44_05685, A0A345HKN8), DVK44_35080 (A0A345HZH3)
  D-glyceraldehyde 3-phosphate = dihydroxyacetone phosphate [RHEA:18585]

Sub-pathway: pyruvate from D-glyceraldehyde 3-phosphate
Step 2 of 5: phosphoglycerate kinase (EC 2.7.2.3). Genes: pgk (DVK44_05690, A0A345HKN9)
  (2R)-3-phosphoglycerate + ATP = (2R)-3-phospho-glyceroyl phosphate + ADP [RHEA:14801]
Step 3 of 5: phosphoglycerate mutase (2,3-diphosphoglycerate-dependent) (EC 5.4.2.11); phosphoglycerate mutase (2,3-diphosphoglycerate-independent) (EC 5.4.2.12). Genes: gpmA (DVK44_18765, A0A345HRN4), DVK44_27505 (A0A345HVS3)
  (2R)-2-phosphoglycerate = (2R)-3-phosphoglycerate [RHEA:15901]
Step 4 of 5: phosphopyruvate hydratase (EC 4.2.1.11). Genes: eno (DVK44_01955, A0A345HIW7), eno (DVK44_06935, A0A345HLA0), eno (DVK44_21165, A0A345HSR8)
  (2R)-2-phosphoglycerate = phosphoenolpyruvate + H2O [RHEA:10164]
Step 5 of 5: pyruvate kinase (EC 2.7.1.40). Genes: pyk (DVK44_05950, A0A345HKT3), pyk (DVK44_24795, A0A345I1Q6)
  pyruvate + ATP = phosphoenolpyruvate + ADP + H(+) [RHEA:18157]
